Pathway: Vitamin digestion and absorption - Cyphomyrmex costatus
KEGG pathway ccoa04977
Organism: Cyphomyrmex costatus (Eukaryotes > Animals > Insects > Hymenoptera)
Projected from a reference pathway through KEGG orthologs, so not all of it need apply to this organism.
Only part of this genome's gene assignments is listed here.
Class: Organismal Systems > Digestive system

Vitamins are a diverse and chemically unrelated group of organic substances that share a common feature of being essential for normal health and well-being. They catalyze numerous biochemical reactions. Because humans and other mammals cannot synthesize these compounds (except for some synthesis of niacin), they must obtain them from exogenous sources via intestinal absorption. Vitamins are classified based on their solubility in water or fat. Most of the water-soluble vitamins are transported across the small intestinal membrane by carrier-mediated mechanisms, but vitamin B12, cobalamin, is transported by a receptor-mediated mechanism. Intestinal absorption of fat-soluble vitamins requires all of the processes needed for fat absorption. After digestion, these vitamins and the products of pancreatic hydrolysis of triglycerides (TG) are emulsified by bile salts to form mixed micelles which are taken up by intestinal enterocytes and incorporated into chylomicrons (CM). CM are then secreted into the lymphatic system, and finally moves into the plasma.

## Interactions and regulation (reference wiring, genes placed by orthology)
* Cubn binds 108781779 [AMN].
* Cyanocobalamin/Methylcobalamin/Cobamide coenzyme binds Cubn.

## Genes
* MRP (108776332): ATP-binding cassette, subfamily C (CFTR/MRP), member 1 [K05665; EC 7.6.2.3]
* emp (108781828): scavenger receptor class B member 1 isoform X1 [K13885]
* 108776798: pancreatic lipase-related protein 2-like [K14073; EC 3.1.1.3]
* 108781527: solute carrier family 23 (nucleobase transporter), member 1 [K14611]
* 108771402: MFS transporter, PCFT/HCP family, solute carrier family 46 (folate transporter), member 1 [K14613]
* Cubn (108773890): cubilin [K14616]
* 108773233: riboflavin transporter 2 [K14620]
* 108776053: phospholipase B1, membrane-associated [K14621; EC 3.1.1.4, 3.1.1.5]
* 108781779: protein amnionless [K18259]
